GMP biosynthesis in Sporosarcina newyorkensis

Class: Purine metabolism. Proteins placed by automatic annotation (unreviewed entries).

Sub-pathway: GMP from XMP (L-Gln route)
Step 1 of 1: GMP synthase (glutamine-hydrolyzing) (EC 6.3.5.2). Genes: guaA (SAMN04244570_3517, A0A1T4YSZ9)
  XMP + L-glutamine + ATP + H2O = GMP + L-glutamate + AMP + diphosphate + 2 H(+) [RHEA:11680]
